N(7)-methylguanine-tRNA biosynthesis in Mycoplasmopsis fermentans PG18

Class: tRNA modification. Proteins placed by automatic annotation (unreviewed entries).

Member: tRNA (guanine(46)-N(7))-methyltransferase (EC 2.1.1.33). Genes: trmB (MBIO_0723, C4XFR6)
  guanosine(46) in tRNA + S-adenosyl-L-methionine = N(7)-methylguanosine(46) in tRNA + S-adenosyl-L-homocysteine [RHEA:42708]
